G3BP1
Organism: Homo sapiens

Predicted complexes listed under this subunit:
1. PRRC2A, G3BP1 [hu.MAP3]
2. G3BP1, CAPRIN1, LSG1 [hu.MAP3]
3. PRRC2A, G3BP1, GIGYF2 [hu.MAP3]
4. PRRC2A, G3BP1, CAPRIN1 [hu.MAP3]
5. PDPK1, G3BP1, SND1 [CFinder, Compleat]
6. GIGYF1, PRRC2A, G3BP1, GIGYF2 [hu.MAP3]
7. PRRC2A, G3BP1, CAPRIN1, GIGYF2 [hu.MAP3]
8. EIF5B, PRRC2A, G3BP1, UBAP2L, UBAP2 [hu.MAP3]
9. GIGYF1, PRRC2A, G3BP1, CAPRIN1, GIGYF2 [hu.MAP3]
10. EIF5B, PRRC2A, G3BP1, GIGYF2, TMA16, LSG1 [hu.MAP3]
11. ADD1, ADD2, G3BP1, DPPA4, PABIR2, ANKRD29, RNASE7, ADD3, CLEC4A [hu.MAP2]
12. NEMF, DEK, G3BP1, PDAP1, CAPRIN1, TSLIG3B, TSLIG3A, RTRAF, RTCB [hu.MAP3]
13. NEMF, EIF5B, DEK, PRRC2A, G3BP1, PDAP1, UBAP2L, CAPRIN1, TSLIG3C, TSLIG3B, UBAP2, GIGYF2, YTHDF3, ZNF598, ZC3H7A, TSLIG3A, DDX1, TSLIG2, RTRAF, RTCB [hu.MAP3]